Fluorobenzoate degradation - Rugamonas sp. DEMB1
KEGG pathway rug00364
Organism: Rugamonas sp. DEMB1 (Prokaryotes > Bacteria > Betaproteobacteria > Rugamonas)
The steps and any description are KEGG's general ones. This genome's genes are matched to them by orthology.
Class: Metabolism > Xenobiotics biodegradation and metabolism

## Reactions
  5-Fluoromuconolactone => 2-Maleylacetate. 5-Fluoromuconolactone + H2O <=> 2-Maleylacetate + Hydrofluoric acid (R08120, EC 3.1.1.45). Catalysed by carboxymethylenebutenolidase: QC826_10200, QC826_26065.
  4-Fluoromuconolactone => 2-Maleylacetate. 4-Fluoromuconolactone + H2O <=> 2-Maleylacetate + Hydrofluoric acid (R08121, EC 3.1.1.45). Catalysed by carboxymethylenebutenolidase: QC826_10200, QC826_26065.
